Murein Recycling in Legionella rubrilucens WA 270A C2
Subsystem of EMBL GEMs Legionella rubrilucens WA 270A C2, a genome-scale metabolic model of Legionella rubrilucens WA 270A C2. It holds 28 reactions and 18 genes.
The model file names no subsystems; reactions are grouped by the subsystem or pathway that their identifiers have in BiGG, VMH, KEGG or MetaCyc, so a group may be only a fragment of its pathway.

1. D-alanine-D-alanine dipeptidase, EC 3.4.13.22
   D-Alanyl-D-alanine + H2O → 2 D-Alanine  (cytosol)
   Genes: WP_058531840.1

2. Murein D,D-endopeptidase (murein5px4p) (periplasm)
   H2O + Two disacharide linked murein units, pentapeptide crosslinked tetrapeptide (A2pm->D-ala) (middle of chain) → Two linked disacharide pentapeptide and tetrapeptide murein units (uncrosslinked, middle of chain)  (periplasm)
   Genes: WP_058531836.1

3. Murein D,D-endopeptidase (murein4px4px4p) (periplasm)
   H2O + Three disacharide linked murein units (tetrapeptide crosslinked tetrapeptide (A2pm->D-ala) & tetrapeptide corsslinked tetrapeptide (A2pm->D-ala)) (middle of chain) → Three disacharide linked murein units (tetrapeptide crosslinked tetrapeptide (A2pm->D-ala), one uncrosslinked tetrapaptide) (middle of chain)  (periplasm)
   Genes: WP_058531836.1

4. Murein lytic transglycosylase (murein4px4p4p) (periplasm)
   Three disacharide linked murein units (tetrapeptide crosslinked tetrapeptide (A2pm->D-ala), one uncrosslinked tetrapaptide) (middle of chain) → N-Acetyl-D-glucosamine(anhydrous)N-Acetylmuramyl-tetrapeptide + Two disacharide linked murein units, tetrapeptide corsslinked tetrapeptide (A2pm->D-ala) (middle of chain)  (periplasm)
   Genes: WP_058530235.1 or WP_058530773.1 or WP_058531392.1 or WP_058532144.1

5. N-Acetyl-D-glucosamine(anhydrous)N-Acetylmuramyl-tetrapeptide amidase (periplasm)
   N-Acetyl-D-glucosamine(anhydrous)N-Acetylmuramyl-tetrapeptide + H2O → L-alanine-D-glutamate-meso-2,6-diaminoheptanedioate-D-alanine + N-Acetyl-D-glucosamine(anhydrous)N-Acetylmuramic acid  (periplasm)
   Genes: WP_058530445.1

6. Tetrapeptide (LalaDgluMdapDala) transport via ABC system (periplasm)
   ATP [cytosol] + H2O [cytosol] + L-alanine-D-glutamate-meso-2,6-diaminoheptanedioate-D-alanine [periplasm] → L-alanine-D-glutamate-meso-2,6-diaminoheptanedioate-D-alanine [cytosol] + ADP [cytosol] + H+ [cytosol] + Phosphate [cytosol]

7. Tetrapeptide L,D-carboxypeptidase
   L-alanine-D-glutamate-meso-2,6-diaminoheptanedioate-D-alanine + H2O → L-alanine-D-glutamate-meso-2,6-diaminoheptanedioate + D-Alanine  (cytosol)
   Genes: WP_058531857.1

8. UDP-N-acetylmuramate:L-alanyl-gamma-D-glutamyl-meso-diaminopimelate ligase
   L-alanine-D-glutamate-meso-2,6-diaminoheptanedioate + ATP + UDP-N-acetylmuramate → ADP + H+ + Phosphate + UDP-N-acetylmuramoyl-L-alanyl-D-gamma-glutamyl-meso-2,6-diaminopimelate  (cytosol)
   Genes: WP_058531221.1

9. UDP-N-acetylmuramate:L-alanyl-gamma-D-glutamyl-meso-diaminopimelate-D-alanine ligase
   L-alanine-D-glutamate-meso-2,6-diaminoheptanedioate-D-alanine + ATP + UDP-N-acetylmuramate → ADP + H+ + Phosphate + UDP-N-acetylmuramoyl-L-alanyl-D-gamma-glutamyl-meso-2,6-diaminopimelate-D-alanine  (cytosol)
   Genes: WP_058531221.1

10. UDP-N-acetylmuramoyl-L-alanyl-D-gamma-glutamyl-meso-2,6-diaminopimelate-D-alanine L,D-carboxypeptidase
   H2O + UDP-N-acetylmuramoyl-L-alanyl-D-gamma-glutamyl-meso-2,6-diaminopimelate-D-alanine → D-Alanine + UDP-N-acetylmuramoyl-L-alanyl-D-gamma-glutamyl-meso-2,6-diaminopimelate  (cytosol)
   Genes: WP_058531857.1

11. GlcNAc-anhMurNAc transport in via proton symport (periplasm)
   N-Acetyl-D-glucosamine(anhydrous)N-Acetylmuramic acid [periplasm] + H+ [periplasm] → N-Acetyl-D-glucosamine(anhydrous)N-Acetylmuramic acid [cytosol] + H+ [cytosol]
   Genes: WP_058532184.1

12. N-Acetyl-D-glucosamine(anhydrous)N-Acetylmuramyl beta -1,4-N-acetylglucosaminidase
   N-Acetyl-D-glucosamine(anhydrous)N-Acetylmuramic acid + H2O → N-Acetyl-D-glucosamine + 1,6-anhydrous-N-Acetylmuramate  (cytosol)
   Genes: WP_058531327.1

13. N-acetylglucosamine kinase, EC 2.7.1.59
   N-Acetyl-D-glucosamine + ATP → N-Acetyl-D-glucosamine 6-phosphate + ADP + H+  (cytosol)

14. 1,6-anhydrous-N-Acetylmuramate kinase
   1,6-anhydrous-N-Acetylmuramate + ATP + H2O → N-acetylmuramate 6-phosphate + ADP + H+  (cytosol)
   Genes: WP_058530612.1

15. GlcNAc-anhMurNAc tetrapeptide transport in via proton symport (periplasm)
   N-Acetyl-D-glucosamine(anhydrous)N-Acetylmuramyl-tetrapeptide [periplasm] + H+ [periplasm] → N-Acetyl-D-glucosamine(anhydrous)N-Acetylmuramyl-tetrapeptide [cytosol] + H+ [cytosol]
   Genes: WP_058532184.1

16. N-Acetyl-D-glucosamine(anhydrous)N-Acetylmuramyl-tetrapeptide L,D-carboxypeptidase
   N-Acetyl-D-glucosamine(anhydrous)N-Acetylmuramyl-tetrapeptide + H2O → D-Alanine + N-Acetyl-D-glucosamine(anhydrous)N-Acetylmuramyl-tripeptide  (cytosol)
   Genes: WP_058531857.1

17. N-Acetyl-D-glucosamine(anhydrous)N-Acetylmuramyl-tripeptide beta -1,4-N-acetylglucosaminidase
   N-Acetyl-D-glucosamine(anhydrous)N-Acetylmuramyl-tripeptide + H2O → N-Acetyl-D-glucosamine + 1,6-anhydrous-N-Acetylmuramyl-tripeptide  (cytosol)
   Genes: WP_058531327.1

18. Anhydrous-N-Acetylmuramyl-tripeptide amidase
   1,6-anhydrous-N-Acetylmuramyl-tripeptide + H2O → L-alanine-D-glutamate-meso-2,6-diaminoheptanedioate + 1,6-anhydrous-N-Acetylmuramate  (cytosol)

19. N-Acetyl-D-glucosamine(anhydrous)N-Acetylmuramyl-tetrapeptide beta -1,4-N-acetylglucosaminidase
   N-Acetyl-D-glucosamine(anhydrous)N-Acetylmuramyl-tetrapeptide + H2O → N-Acetyl-D-glucosamine + 1,6-anhydrous-N-Acetylmuramyl-tetrapeptide  (cytosol)
   Genes: WP_058531327.1

20. Anhydrous-N-Acetylmuramyl-tetrapeptide L,D-carboxypeptidase
   1,6-anhydrous-N-Acetylmuramyl-tetrapeptide + H2O → D-Alanine + 1,6-anhydrous-N-Acetylmuramyl-tripeptide  (cytosol)
   Genes: WP_058531857.1

21. Murein D,D-endopeptidase (murein4px4p) (periplasm)
   H2O + Two disacharide linked murein units, tetrapeptide corsslinked tetrapeptide (A2pm->D-ala) (middle of chain) → Two linked disacharide tetrapeptide murein units (uncrosslinked, middle of chain)  (periplasm)
   Genes: WP_058531836.1

22. Murein lytic transglycosylase (murein4p4p) (periplasm)
   Two linked disacharide tetrapeptide murein units (uncrosslinked, middle of chain) → 2 N-Acetyl-D-glucosamine(anhydrous)N-Acetylmuramyl-tetrapeptide  (periplasm)
   Genes: WP_058530235.1 or WP_058530773.1 or WP_058531392.1 or WP_058532144.1

23. Murein L,D-endopeptidase (murein5px3p) (periplasm)
   H2O + Two disacharide linked murein units, pentapeptide corsslinked tripeptide (A2pm->A2pm) (middle of chain) → Two linked disacharide pentapeptide and tripeptide murein units (uncrosslinked, middle of chain)  (periplasm)
   Genes: WP_058530339.1 or WP_058530431.1 or WP_058530432.1 or WP_058530976.1 or WP_058531225.1 or WP_058531290.1

24. Murein lytic transglycosylase (murein4p3p) (periplasm)
   Two linked disacharide tetrapeptide and tripeptide murein units (uncrosslinked, middle of chain) → N-Acetyl-D-glucosamine(anhydrous)N-Acetylmuramyl-tripeptide + N-Acetyl-D-glucosamine(anhydrous)N-Acetylmuramyl-tetrapeptide  (periplasm)
   Genes: WP_058530235.1 or WP_058530773.1 or WP_058531392.1 or WP_058532144.1

25. N-Acetyl-D-glucosamine(anhydrous)N-Acetylmuramyl-tripeptide amidase (periplasm)
   N-Acetyl-D-glucosamine(anhydrous)N-Acetylmuramyl-tripeptide + H2O → L-alanine-D-glutamate-meso-2,6-diaminoheptanedioate + N-Acetyl-D-glucosamine(anhydrous)N-Acetylmuramic acid  (periplasm)
   Genes: WP_058530445.1

26. Tripeptide (LalaDgluMdap) transport via ABC system (periplasm)
   ATP [cytosol] + H2O [cytosol] + L-alanine-D-glutamate-meso-2,6-diaminoheptanedioate [periplasm] → L-alanine-D-glutamate-meso-2,6-diaminoheptanedioate [cytosol] + ADP [cytosol] + H+ [cytosol] + Phosphate [cytosol]

27. GlcNAc-anhMurNAc tripeptide transport in via proton symport (periplasm)
   N-Acetyl-D-glucosamine(anhydrous)N-Acetylmuramyl-tripeptide [periplasm] + H+ [periplasm] → N-Acetyl-D-glucosamine(anhydrous)N-Acetylmuramyl-tripeptide [cytosol] + H+ [cytosol]
   Genes: WP_058532184.1

28. Murein lytic transglycosylase (murein3p3p) (periplasm)
   Two linked disacharide tripeptide murein units (uncrosslinked, middle of chain) → 2 N-Acetyl-D-glucosamine(anhydrous)N-Acetylmuramyl-tripeptide  (periplasm)
   Genes: WP_058530235.1 or WP_058530773.1 or WP_058531392.1 or WP_058532144.1